EMBL GEMs Nocardia crassostreae NBRC 100342: Methionine Metabolism
Organism: Nocardia crassostreae NBRC 100342
16 reactions and 14 genes.
The model file names no subsystems; reactions are grouped by the subsystem or pathway that their identifiers have in BiGG, VMH, KEGG or MetaCyc, so a group may be only a fragment of its pathway.

- Acetyl-CoA + L-Homoserine <-> CoA + O Acetyl L homoserine in the cytosol. Homoserine O trans acetylase (EC 2.3.1.31), encoded by WP_084529840.1.
- Hydrogen sulfide + O Acetyl L homoserine -> Acetate + H+ + L-Homocysteine in the cytosol. O acetylhomoserine  thiol  lyase (EC 2.5.1.49), no gene assigned.
- S-Adenosyl-L-homocysteine + H2O <-> Adenosine + L-Homocysteine in the cytosol. Adenosylhomocysteinase (EC 3.3.1.1), encoded by WP_067534860.1.
- L-Homocysteine + L-Serine -> L-Cystathionine + H2O in the cytosol. Cystathionine beta synthase (EC 4.2.1.22), encoded by WP_067533780.1 or WP_067534150.1.
- L-Cystathionine + H2O -> L-Homocysteine + Ammonium + Pyruvate in the cytosol. Cystathionine b-lyase (EC 4.4.1.8), encoded by WP_067544228.1.
- S-Adenosyl-L-methionine + L-Homocysteine -> S-Adenosyl-L-homocysteine + H+ + L-Methionine in the cytosol. Homocysteine S-methyltransferase (EC 2.1.1.10), encoded by WP_067543183.1.
- S-Adenosyl-L-methionine + Cytosine <-> S-Adenosyl-L-homocysteine + H+ + 5-Methylcytosine in the cytosol. Cytosine 5 methyltransferase (EC 2.1.1.37), no gene assigned.
- ATP + H2O + L-Methionine -> S-Adenosyl-L-methionine + Phosphate + Diphosphate in the cytosol. Methionine adenosyltransferase (EC 2.5.1.6), encoded by WP_067545296.1.
- Hydrogen peroxide + L-Methionine -> H2O + L-Methionine Sulfoxide in the cytosol. Methionine oxidation (spontaneous), spontaneous (no gene).
- L-Methionine Sulfoxide + Reduced thioredoxin -> H2O + L-Methionine + Oxidized thioredoxin in the cytosol. L-methionine-S-oxide reductase (EC 1.8.4.14), encoded by WP_067541534.1 or WP_067541750.1.
- Hydrogen peroxide + L-Methionine -> H2O + L-methionine-R-sulfoxide in the cytosol. Methionine oxidation 2 (spontaneous), spontaneous (no gene).
- L-methionine-R-sulfoxide + Reduced thioredoxin -> H2O + L-Methionine + Oxidized thioredoxin in the cytosol. L-methionine-R-sulfoxide reductase (EC 1.8.4.14), encoded by WP_067541072.1 or WP_067541750.1.
- 5-Methyltetrahydrofolate + L-Homocysteine -> H+ + L-Methionine + 5,6,7,8-Tetrahydrofolate in the cytosol. Methionine synthase (EC 2.1.1.13), encoded by WP_067536205.1.
- L-Homoserine + Succinyl-CoA -> CoA + O-Succinyl-L-homoserine in the cytosol. Homoserine O-succinyltransferase (EC 2.3.1.46), encoded by WP_067547176.1.
- L-Cysteine + O-Succinyl-L-homoserine -> L-Cystathionine + H+ + Succinate in the cytosol. O-succinylhomoserine lyase (L-cysteine) (EC 2.5.1.48), encoded by WP_067534172.1 and WP_067546847.1.
- H2O + O-Succinyl-L-homoserine -> 2-Oxobutanoate + H+ + Ammonium + Succinate in the cytosol. O succinylhomoserine lyase  elimination   reversible (EC 4.2.99.9), encoded by WP_067534172.1 and WP_067546847.1.